Pathway: Oxidative phosphorylation - Pseudarthrobacter oxydans
KEGG pathway pok00190
Organism: Pseudarthrobacter oxydans (Prokaryotes > Bacteria > Actinomycetota > Pseudarthrobacter)
Genes are placed on KEGG's reference pathway by orthology. The organism may not use every step.
Class: Metabolism > Energy metabolism

Reactions
Succinate + Quinone => Fumarate + Hydroquinone. Quinone + Succinate <=> Hydroquinone + Fumarate (R02164, EC 1.3.5.1). Catalysed by succinate dehydrogenase flavoprotein subunit: sdhA (SMD14_06010); succinate dehydrogenase iron-sulfur subunit: SMD14_06005; succinate dehydrogenase cytochrome b subunit: sdhC (SMD14_06020); succinate dehydrogenase membrane anchor subunit: SMD14_06015.

Other genes on the map
SMD14_06125: FAD-dependent oxidoreductase [K03885; EC 1.6.5.9]
SMD14_15100: NAD(P)/FAD-dependent oxidoreductase [K03885; EC 1.6.5.9]
SMD14_10350: Rieske 2Fe-2S domain-containing protein [K03890; EC 7.1.1.8]
SMD14_10355: ubiquinol-cytochrome c reductase cytochrome b subunit [K03891; EC 7.1.1.8]
SMD14_10345: c-type cytochrome [K03889; EC 7.1.1.8]
SMD14_09835: heme o synthase [K02257; EC 2.5.1.141]
SMD14_10370: cytochrome c oxidase subunit 4 [K27109; EC 7.1.1.9]
SMD14_10340: heme-copper oxidase subunit III [K02276; EC 7.1.1.9]
ctaD (SMD14_05690): cytochrome c oxidase subunit I [K02274; EC 7.1.1.9]
ctaD (SMD14_10375): cytochrome c oxidase subunit I [K02274; EC 7.1.1.9]
coxB (SMD14_10380): cytochrome c oxidase subunit II [K02275; EC 7.1.1.9]
SMD14_09850: COX15/CtaA family protein [K02259; EC 1.17.99.9]
SMD14_08275: cytochrome ubiquinol oxidase subunit I [K00425; EC 7.1.1.7]
cydB (SMD14_08280): cytochrome d ubiquinol oxidase subunit II [K00426; EC 7.1.1.7]
atpA (SMD14_12630): F0F1 ATP synthase subunit alpha [K02111; EC 7.1.2.2, 7.2.2.1]
atpD (SMD14_12620): F0F1 ATP synthase subunit beta [K02112; EC 7.1.2.2, 7.2.2.1]
SMD14_12625: F0F1 ATP synthase subunit gamma [K02115]
SMD14_12635: F0F1 ATP synthase subunit delta [K02113]
SMD14_12615: F0F1 ATP synthase subunit epsilon [K02114]
atpB (SMD14_12650): F0F1 ATP synthase subunit A [K02108]
SMD14_12640: F0F1 ATP synthase subunit B [K02109]
atpE (SMD14_12645): ATP synthase F0 subunit C [K02110]
SMD14_01395: inorganic diphosphatase [K01507; EC 3.6.1.1]
SMD14_14705: RNA degradosome polyphosphate kinase [K00937; EC 2.7.4.1]

Modules complete in this genome
Succinate dehydrogenase, prokaryotes (M00149)
Cytochrome bc1 complex respiratory unit (M00151)
Cytochrome c oxidase, prokaryotes (M00155)
F-type ATPase, prokaryotes and chloroplasts (M00157)
